L-methionine biosynthesis via salvage pathway in Ramlibacter montanisoli

Class: Amino-acid biosynthesis. Proteins placed by automatic annotation (unreviewed entries).

Other members. Genes: HK415_17880 (A0A849KDN4)
